A KEGG organism pathway
Organism: Mauremys reevesii (Reeves's turtle) (Eukaryotes > Animals > Reptiles > Testudines)
The steps and any description are KEGG's general ones. This genome's genes are matched to them by orthology.

## Interactions and regulation (reference wiring, genes placed by orthology)
* Key: -> activation, -| inhibition, => induced expression, =| repressed expression, --- binding, -+- dissociation, ..> indirect effect, -/- lost interaction, ... state change.
* GSK3B -| CCND1/CCND2/CCND3 (phosphorylation)
* the complex of RBL1 + E2F4/E2F5 + TFDP1/TFDP2 =| MYC
* MYC -| ZBTB17
* ZBTB17 => CDKN2B/120407586 [CDKN2B]
* CDKN2B/120407586 [CDKN2B] -| the complex of CDK4/CDK6 + CCND1/CCND2/CCND3
* the complex of CDK4/CDK6 + CCND1/CCND2/CCND3 -| RBL1/RBL2; RB1 (phosphorylation)
* RBL1/RBL2 -+- the complex of TFDP1/TFDP2 + E2F4/E2F5
* RB1 -+- the complex of TFDP1/TFDP2 + E2F1/E2F2/E2F3
* the complex of TFDP1/TFDP2 + E2F1/E2F2/E2F3 => CCNE1/CCNE2
* the complex of SMAD4/120390408 [SMAD4] + SMAD2/SMAD3 => CDKN2B/120407586 [CDKN2B]; CDKN1A/120406125 [CDKN1A]
* the complex of SMAD4/120390408 [SMAD4] + SMAD2/SMAD3 =| MYC
* CDKN1A/120406125 [CDKN1A] -| the complex of CDK4/CDK6 + CCND1/CCND2/CCND3; the complex of CDK2 + CCNE1/CCNE2; the complex of CDK2 + CCNA1/CCNA2
* the complex of CDK2 + CCNE1/CCNE2 -| CDKN1B/CDKN1C; RB1 (phosphorylation)
* CDKN1B/CDKN1C --- the complex of CDK4/CDK6 + CCND1/CCND2/CCND3
* CDKN1B/CDKN1C -| the complex of CDK2 + CCNA1/CCNA2
* the complex of CDK2 + CCNA1/CCNA2 -| CDC6; RB1; E2F1/E2F2/E2F3; FZR1 (phosphorylation)
* TGFB2/TGFB3/120388881 [TGFB1] -> SMAD2/SMAD3 (indirect effect)
* the complex of SKP1 group (SKP1, CUL1, LOC120381008, LOC120384740) + SKP2 -| CDKN1B/CDKN1C; CDKN1A/120406125 [CDKN1A] (ubiquitination)
* MDM2 -| RB1; TP53
* TP53 => CDKN1A/120406125 [CDKN1A]; GADD45A/GADD45B/GADD45G; SFN
* GADD45A/GADD45B/GADD45G -> PCNA
* GADD45A/GADD45B/GADD45G -| CCNB1/CCNB2/CCNB3
* PCNA -| the complex of CDK4/CDK6 + CCND1/CCND2/CCND3
* SFN -| CCNB1/CCNB2/CCNB3
* CREBBP/120372915 [EP300] -> TP53
* PRKDC -> TP53 (phosphorylation)
* ATM/ATR -> TP53; CHEK1/CHEK2 (phosphorylation)
* CHEK1/CHEK2 -> TP53 (phosphorylation)
* CHEK1/CHEK2 -| CDC25A; CDC25C/LOC120406589 (phosphorylation)
* CDC25A -> CDK4/CDK6; CDK2; CDK1 (dephosphorylation)
* CDC25C/LOC120406589 -> CDK1 (dephosphorylation)
* TTK -> MAD1L1 (phosphorylation)
* MAD1L1 -> MAD2L1/MAD2L2
* CDKN2C -| the complex of CDK4/CDK6 + CCND1/CCND2/CCND3
* CDKN2D -| the complex of CDK4/CDK6 + CCND1/CCND2/CCND3
* BUB1 --- BUB3
* YWHAB group (YWHAB, YWHAZ, YWHAQ, YWHAE, YWHAH, YWHAG) --- CDC25C/LOC120406589
* the complex of BUB1B + MAD2L1/MAD2L2 + BUB3 -| ANAPC1 group (ANAPC1, ANAPC2, CDC27, ANAPC4, ANAPC5, CDC16, ANAPC7, CDC23, ANAPC10, ANAPC11, CDC26, ANAPC13, ANAPC15, ANAPC16)
* the complex of CDC20 + ANAPC1 group -| PTTG1 (ubiquitination)
* the complex of CDC20 + ANAPC1 group -> the complex of FZR1 + ANAPC1 group (indirect effect)
* PTTG1 -| ESPL1
* ESPL1 -| the complex of SMC3 + STAG1/STAG2/120399924 [STAG1_2] + RAD21 + SMC1B/SMC1A
* the complex of FZR1 + ANAPC1 group -| PLK1 (ubiquitination)
* PLK1 -> CDC25C/LOC120406589 (phosphorylation)
* PLK1 -| PKMYT1 (phosphorylation)
* PKMYT1 -| CDK1 (phosphorylation)
* the complex of CDK7 + CCNH -> CDK1; CDK2 (phosphorylation)
* the complex of CDK1 + CCNA1/CCNA2 phosphorylates RB1
* the complex of CDK1 + CCNB1/CCNB2/CCNB3 -> PLK1 (phosphorylation)
* the complex of SKP1 group + SKP2 -| the complex of CDK2 + CCNE1/CCNE2 (ubiquitination)
* ABL1 --- RB1
* HDAC1/HDAC2 --- RB1
* WEE2/WEE1 -| CDK1 (phosphorylation)
* the complex of FBXO5 + ANAPC1 group -| FZR1
* CDC14A/CDC14B -> the complex of FZR1 + ANAPC1 group (dephosphorylation)
* TP53 =| CDKN1A/120406125 [CDKN1A]
* CDKN1A/120406125 [CDKN1A] -| FBXO5 (indirect effect)

## Genes
* CDK1 (120369453): cyclin-dependent kinase 1 [K02087; EC 2.7.11.22, 2.7.11.23]
* CDK4 (120391006): cyclin-dependent kinase 4 isoform X1 [K02089; EC 2.7.11.22]
* CDK6 (120397025): cyclin-dependent kinase 6 [K02091; EC 2.7.11.22]
* BUB1 (120401280): mitotic checkpoint serine/threonine-protein kinase BUB1 [K02178; EC 2.7.11.1]
* BUB3 (120369416): mitotic checkpoint protein BUB3 isoform X1 [K02180]
* CDK7 (120407748): cyclin-dependent kinase 7 isoform X1 [K02202; EC 2.7.11.22, 2.7.11.23]
* CDK2 (120391267): cyclin-dependent kinase 2 isoform X1 [K02206; EC 2.7.11.22]
* MCM5 (120371136): DNA replication licensing factor MCM5 [K02209; EC 5.6.2.3]
* MCM7 (120381833): DNA replication licensing factor MCM7 isoform X1 [K02210; EC 5.6.2.3]
* 120399265: DNA replication licensing factor MCM4 [K02212; EC 5.6.2.3]
* CDC6 (120392314): cell division control protein 6 [K02213]
* CDC7 (120370848): cell division cycle 7-related protein kinase [K02214; EC 2.7.11.1]
* CHEK1 (120375393): serine/threonine-protein kinase Chk1 isoform X1 [K02216; EC 2.7.11.1]
* ESPL1 (120390887): separase [K02365; EC 3.4.22.49]
* MAD2L1 (120406287): mitotic spindle assembly checkpoint protein MAD2 [K02537]
* MCM2 (120369259): DNA replication licensing factor MCM2 [K02540; EC 5.6.2.3]
* MCM3 (120402075): DNA replication licensing factor MCM3 [K02541; EC 5.6.2.3]
* MCM6 (120375048): DNA replication licensing factor MCM6 [K02542; EC 5.6.2.3]
* ORC1 (120370918): origin recognition complex subunit 1 [K02603]
* ORC2 (120375099): origin recognition complex subunit 2 [K02604]
* ORC3 (120402315): origin recognition complex subunit 3 [K02605]
* ORC4 (120374350): origin recognition complex subunit 4 [K02606]
* ORC5 (120392630): origin recognition complex subunit 5 isoform X1 [K02607]
* ORC6 (120384603): origin recognition complex subunit 6 [K02608]
* GSK3B (120403822): glycogen synthase kinase-3 beta isoform X1 [K03083; EC 2.7.11.26]
* SKP1 (120369650): S-phase kinase-associated protein 1 [K03094]
* CUL1 (120397820): cullin-1 [K03347]
* ANAPC1 (120400929): anaphase-promoting complex subunit 1 isoform X1 [K03348]
* ANAPC2 (120386643): anaphase-promoting complex subunit 2 [K03349]
* CDC27 (120392158): cell division cycle protein 27 homolog isoform X1 [K03350]
* ANAPC4 (120406593): anaphase-promoting complex subunit 4 [K03351]
* ANAPC5 (120386210): anaphase-promoting complex subunit 5 [K03352]
* CDC16 (120388610): cell division cycle protein 16 homolog [K03353]
* ANAPC7 (120385996): anaphase-promoting complex subunit 7 isoform X1 [K03354]
* CDC23 (120370937): cell division cycle protein 23 homolog [K03355]
* ANAPC10 (120405667): anaphase-promoting complex subunit 10 isoform X1 [K03357]
* ANAPC11 (120383770): anaphase-promoting complex subunit 11 [K03358]
* CDC26 (120386785): anaphase-promoting complex subunit CDC26 [K03359]
* CDC20 (120371062): cell division cycle protein 20 homolog [K03363]
* FZR1 (120391780): fizzy-related protein homolog [K03364]
* PPP2R1A (120390223): serine/threonine-protein phosphatase 2A 65 kDa regulatory subunit A alpha isoform [K03456]
* LOC120381008 (120381008): E3 ubiquitin-protein ligase RBX1 [K03868; EC 2.3.2.32]
* LOC120384740 (120384740): E3 ubiquitin-protein ligase RBX1 [K03868; EC 2.3.2.32]
* SKP2 (120408460): S-phase kinase-associated protein 2 [K03875]
* MYC (120398075): myc proto-oncogene protein isoform X1 [K04377]
* PPP2CB (120406290): serine/threonine-protein phosphatase 2A catalytic subunit beta isoform [K04382; EC 3.1.3.16]
* GADD45A (120370396): growth arrest and DNA damage-inducible protein GADD45 alpha [K04402]
* GADD45B (120391837): growth arrest and DNA damage-inducible protein GADD45 beta isoform X1 [K04402]
* GADD45G (120408769): growth arrest and DNA damage-inducible protein GADD45 gamma [K04402]
* TP53 (120381866): cellular tumor antigen p53 isoform X1 [K04451]
* 120372915: histone acetyltransferase p300-like isoform X1 [K04498; EC 2.3.1.48]
* CREBBP (120373929): CREB-binding protein isoform X1 [K04498; EC 2.3.1.48]
* SMAD2 (120408025): mothers against decapentaplegic homolog 2 isoform X1 [K04500]
* 120390408: mothers against decapentaplegic homolog 4-like isoform X1 [K04501]
* SMAD4 (120407854): mothers against decapentaplegic homolog 4 [K04501]
* CCND1 (120403684): G1/S-specific cyclin-D1 isoform X1 [K04503]
* RBL1 (120380331): retinoblastoma-like protein 1 isoform X1 [K04681]
* E2F4 (120384555): transcription factor E2F4 [K04682]
* E2F5 (120398670): transcription factor E2F5 [K04682]
* TFDP1 (120405860): transcription factor Dp-1 isoform X1 [K04683]
* CDKN2B (120407585): cyclin-dependent kinase inhibitor 2B [K04685]
* 120407586: cyclin-dependent kinase inhibitor 2B [K04685]
* ATM (120398929): serine-protein kinase ATM isoform X1 [K04728; EC 2.7.11.1]
* PCNA (120399659): proliferating cell nuclear antigen [K04802]
* LOC120406589 (120406589): LOW QUALITY PROTEIN: M-phase inducer phosphatase 2-like [K05866; EC 3.1.3.48]
* CDC25C (120370938): M-phase inducer phosphatase 3 isoform X1 [K05867; EC 3.1.3.48]
* CCNB1 (120407688): G2/mitotic-specific cyclin-B1 [K05868]
* HDAC1 (120389115): histone deacetylase 1 isoform X1 [K06067; EC 3.5.1.98]
* HDAC2 (120401769): histone deacetylase 2 [K06067; EC 3.5.1.98]
* RB1 (120395436): retinoblastoma-associated protein isoform X1 [K06618]
* ABL1 (120386715): tyrosine-protein kinase ABL1 isoform X1 [K06619; EC 2.7.10.2]
* E2F3 (120396777): transcription factor E2F3 isoform X1 [K06620]
* CDKN2C (120370074): cyclin-dependent kinase inhibitor 2C [K06622]
* CDKN2D (120390973): cyclin-dependent kinase inhibitor 2D [K06623]
* CDKN1B (120406118): cyclin-dependent kinase inhibitor 1B [K06624]
* CDKN1A (120403691): cyclin-dependent kinase inhibitor 1A [K06625]
* 120406125: cyclin-dependent kinase inhibitor 1A [K06625]
* CCNE1 (120384179): G1/S-specific cyclin-E1 [K06626]
* CCNE2 (120396895): G1/S-specific cyclin-E1 [K06626]
* CCNA1 (120395250): cyclin-A [K06627]
* CCNA2 (120405600): cyclin-A [K06627]
* CDC45 (120386086): cell division control protein 45 [K06628]
* DBF4B (120385065): protein DBF4 [K06629]
* DBF4 (120397542): protein DBF4 [K06629]
* YWHAE (120387090): 14-3-3 protein epsilon isoform X1 [K06630]
* PLK1 (120373278): serine/threonine-protein kinase PLK1 [K06631; EC 2.7.11.21]
* WEE2 (120402841): wee1-like protein kinase 2 [K06632; EC 2.7.11.1]
* WEE1 (120404672): wee1-like protein kinase isoform X1 [K06632; EC 2.7.11.1]
* PKMYT1 (120403305): membrane-associated tyrosine- and threonine-specific cdc2-inhibitory kinase [K06633; EC 2.7.11.1]
* CCNH (120408577): cyclin H [K06634]
* PTTG1 (120369972): securin [K06635]
* SMC1B (120372093): structural maintenance of chromosome 1 [K06636]
* SMC1A (120388508): structural maintenance of chromosome 1 [K06636]
* BUB1B (120405246): mitotic checkpoint serine/threonine-protein kinase BUB1 beta isoform X1 [K06637; EC 2.7.11.1]
* CDC14A (120369841): dual specificity protein phosphatase CDC14A isoform X1 [K06639; EC 3.1.3.16, 3.1.3.48]
* CDC14B (120407798): dual specificity protein phosphatase CDC14B isoform X1 [K06639; EC 3.1.3.16, 3.1.3.48]
* ATR (120371458): serine/threonine-protein kinase ATR isoform X1 [K06640; EC 2.7.11.1]
* CHEK2 (120386116): serine/threonine-protein kinase Chk2 isoform X1 [K06641; EC 2.7.11.1]
* PRKDC (120399262): DNA-dependent protein kinase catalytic subunit isoform X1 [K06642; EC 2.7.11.1]
* MDM2 (120383248): E3 ubiquitin-protein ligase Mdm2 isoform X1 [K06643; EC 2.3.2.27]
* SFN (120389046): 14-3-3 protein sigma [K06644]
* CDC25A (120399640): M-phase inducer phosphatase 1 isoform X1 [K06645; EC 3.1.3.48]
* SMC3 (120368886): structural maintenance of chromosome 3 (chondroitin sulfate proteoglycan 6) [K06669]
* RAD21 (120398754): cohesin complex subunit SCC1 [K06670]
* STAG1 (120371641): cohesin complex subunit SA-1/2 [K06671]
* STAG2 (120372465): cohesin complex subunit SA-1/2 [K06671]
* 120399924: cohesin complex subunit SA-1/2 [K06671]
* NIPBL (120407647): cohesin loading factor subunit SCC2 [K06672]
* MAD1L1 (120373758): mitotic spindle assembly checkpoint protein MAD1 [K06679]
* TTK (120401490): dual specificity protein kinase TTK isoform X1 [K08866; EC 2.7.12.1]
* E2F2 (120389262): transcription factor E2F2 isoform X1 [K09389]
* TFDP2 (120371992): transcription factor Dp-2 isoform X1 [K09392]
* CDKN1C (120404159): cyclin-dependent kinase inhibitor 1C [K09993]
* CCND2 (120383598): G1/S-specific cyclin-D2 [K10151]
* CCND3 (120405147): G1/S-specific cyclin-D3 [K10152]
* FBXO5 (120400730): F-box only protein 5 [K10292]
* ZBTB17 (120387629): zinc finger and BTB domain-containing protein 17 isoform X1 [K10500]
* CDT1 (120384864): chromatin licensing and DNA replication factor 1 [K10727]
* ATRX (120372215): transcriptional regulator ATRX isoform X1 [K10779]
* MAU2 (120391636): MAternally affected uncoordination [K11266]
* PDS5B (120403718): sister chromatid cohesion protein PDS5 [K11267]
* PDS5A (120406104): sister chromatid cohesion protein PDS5 [K11267]
* ESCO1 (120396985): N-acetyltransferase [K11268; EC 2.3.1.-]
* ESCO2 (120402212): N-acetyltransferase [K11268; EC 2.3.1.-]
* DDX11 (120409404): chromosome transmission fidelity protein 1 [K11273; EC 5.6.2.7]
* HDAC8 (120372070): histone deacetylase 8 [K11405; EC 3.5.1.98]
* 120380505: aurora kinase C-like isoform X1 [K11479; EC 2.7.11.1]
* 120381926: aurora kinase C-like isoform X1 [K11479; EC 2.7.11.1]
* KNL1 (120404715): kinetochore scaffold 1 isoform X1 [K11542]
* 120371974: kinetochore protein NDC80 [K11547]
* NDC80 (120399109): kinetochore protein NDC80 [K11547]
* SGO1 (120396898): shugoshin-like 1 [K11580]
* PPP2R5D (120400409): serine/threonine-protein phosphatase 2A 56 kDa regulatory subunit delta isoform isoform X1 [K11584]
* PPP2R5A (120400622): serine/threonine-protein phosphatase 2A 56 kDa regulatory subunit alpha isoform isoform X1 [K11584]
* PPP2R5C (120403591): serine/threonine-protein phosphatase 2A 56 kDa regulatory subunit gamma isoform isoform X1 [K11584]
* PPP2R5E (120403654): serine/threonine-protein phosphatase 2A 56 kDa regulatory subunit epsilon isoform isoform X1 [K11584]
* PPP2R5B (120409495): serine/threonine-protein phosphatase 2A 56 kDa regulatory subunit beta isoform [K11584]
* ANAPC13 (120372264): anaphase-promoting complex subunit 13 [K12456]
* 120388881: transforming growth factor beta-1 proprotein-like isoform X1 [K13375]
* TGFB2 (120402154): transforming growth factor beta-2 proprotein isoform X1 [K13376]
* TGFB3 (120405439): transforming growth factor beta-3 proprotein isoform X1 [K13377]
* MAD2L2 (120387814): mitotic spindle assembly checkpoint protein MAD2B [K13728]
* YWHAB (120380637): 14-3-3 protein beta/alpha [K16197]
* YWHAZ (120397529): 14-3-3 protein zeta/delta isoform X1 [K16197]
* YWHAQ (120401312): 14-3-3 protein theta [K16197]
* YWHAH (120386185): 14-3-3 protein eta [K16198]
* YWHAG (120387469): 14-3-3 protein gamma isoform X1 [K16198]
* RBL2 (120384339): retinoblastoma-like protein 2 isoform X1 [K16332]
* 120409277: sororin [K17390]
* E2F1 (120381158): transcription factor E2F1 [K17454]
* CCNB2 (120374157): G2/mitotic-specific cyclin-B2 [K21770]
* CCNB3 (120371432): G2/mitotic-specific cyclin-B3 [K21771]
* TRIP13 (120397483): pachytene checkpoint protein 2 [K22399]
* SMAD3 (120373294): mothers against decapentaplegic homolog 3 isoform X1 [K23605]
* WAPL (120368780): wings apart-like protein [K25163]
* ANAPC15 (120395278): anaphase-promoting complex subunit 15 isoform X1 [K25228]
* ANAPC16 (120408990): anaphase-promoting complex subunit 16 [K25229]
* MAD2L1BP (120400787): MAD2L1-binding protein [K26093]
* MTBP (120397667): Mdm2-binding protein [K26116]
* TICRR (120373034): Treslin [K26117]

The pathway described above: Cell cycle - Mauremys reevesii (Reeves's turtle)
KEGG pathway mrv04110
Class: Cellular Processes > Cell growth and death
